Pathway: Folate transport and metabolism - Chromobacterium phragmitis IIBBL 274-1
KEGG pathway chrb04981
Organism: Chromobacterium phragmitis IIBBL 274-1 (Prokaryotes > Bacteria > Betaproteobacteria > Chromobacterium)
Projected from a reference pathway through KEGG orthologs, so not all of it need apply to this organism.
Class: Organismal Systems > Digestive system

## Genes
* DK843_12355: 5-formyltetrahydrofolate cyclo-ligase [K01934; EC 6.3.3.2]
* DK843_18140: diacylglycerol kinase [K00287; EC 1.5.1.3]
* glyA (DK843_19535): serine hydroxymethyltransferase [K00600; EC 2.1.2.1]
* DK843_18135: thymidylate synthase [K00560; EC 2.1.1.45]
* DK843_13895: methionine synthase [K00548; EC 2.1.1.13]
